Organism: Manihot esculenta
Source: PlantRegMap
Method: promoter scan with the factor's binding motif, no further support

Genes with the motif in their promoter (434):
Manes.12G032900, Manes.15G184500, Manes.16G055800, Manes.14G059300, Manes.17G079200, Manes.10G058300, Manes.10G117200, Manes.07G036400, Manes.12G058800, Manes.09G099800, Manes.10G136500, Manes.05G181300, Manes.02G014500, Manes.05G167500, Manes.06G045200, Manes.18G082100, Manes.05G032600, Manes.04G109800, Manes.14G139300, Manes.08G014300, Manes.12G155000, Manes.02G103200, Manes.16G033700, Manes.05G109700, Manes.02G131800,
Manes.12G100800, Manes.06G090100, Manes.03G016800, Manes.06G178200, Manes.03G060700, Manes.13G136600, Manes.16G098800, Manes.01G099100, Manes.15G138600, Manes.05G068200, Manes.15G086300, Manes.06G084800, Manes.04G149200, Manes.01G095400, Manes.09G134700, Manes.08G166500, Manes.06G024300, Manes.02G227100, Manes.12G046100, Manes.03G196500, Manes.04G015400, Manes.02G083700, Manes.01G036800, Manes.02G224700, Manes.01G042700,
Manes.14G125800, Manes.16G109200, Manes.03G200900, Manes.10G045400, Manes.02G220900, Manes.12G152500, Manes.03G025500, Manes.16G004600, Manes.07G013900, Manes.11G054000, Manes.14G026600, Manes.03G098000, Manes.S038200, Manes.13G078000, Manes.07G085500, Manes.01G098600, Manes.16G084900, Manes.06G107100, Manes.05G039500, Manes.15G108000, Manes.02G086900, Manes.10G083500, Manes.08G010600, Manes.10G135700, Manes.11G015200,
Manes.04G164000, Manes.01G131800, Manes.05G208000, Manes.08G007600, Manes.07G001200, Manes.10G068200, Manes.03G008700, Manes.18G101500, Manes.15G109800, Manes.10G148200, Manes.10G136800, Manes.11G106000, Manes.15G048800, Manes.03G058300, Manes.S038600, Manes.17G080000, Manes.16G048000, Manes.15G110900, Manes.02G172800, Manes.02G046000, Manes.01G089700, Manes.18G008900, Manes.18G047700, Manes.15G160600, Manes.14G127600,
Manes.02G019200, Manes.16G092400, Manes.10G026600, Manes.07G131500, Manes.12G024800, Manes.06G066600, Manes.04G070600, Manes.06G146000, Manes.S014100, Manes.17G079500, Manes.14G065200, Manes.15G162000, Manes.06G097300, Manes.09G147200, Manes.06G153500, Manes.06G066000, Manes.17G079000, Manes.S106500, Manes.05G198400, Manes.16G025400, Manes.07G003800, Manes.13G110800, Manes.11G043100, Manes.08G061500, Manes.18G120700,
Manes.03G003300, Manes.05G118500, Manes.14G067800, Manes.12G003100, Manes.01G113900, Manes.11G000600, Manes.16G095300, Manes.13G084000, Manes.01G036900, Manes.01G243800, Manes.03G073400, Manes.15G157800, Manes.02G049300, Manes.13G072300, Manes.13G114300, Manes.01G043200, Manes.15G171100, Manes.18G121500, Manes.10G002800, Manes.07G007300, Manes.11G003700, Manes.11G139400, Manes.11G062800, Manes.11G080200, Manes.01G129800,
Manes.03G206600, Manes.01G115100, Manes.04G141700, Manes.09G049600, Manes.01G076000, Manes.17G070600, Manes.14G077300, Manes.03G147400, Manes.15G156400, Manes.03G102800, Manes.05G113200, Manes.11G075000, Manes.17G095400, Manes.18G095000, Manes.16G102400, Manes.08G151200, Manes.02G117100, Manes.01G041700, Manes.03G121200, Manes.12G036800, Manes.06G141200, Manes.14G119400, Manes.05G193800, Manes.09G161700, Manes.02G165800,
Manes.08G160000, Manes.08G102100, Manes.13G149500, Manes.17G003000, Manes.09G090800, Manes.05G014200, Manes.04G020700, Manes.12G125800, Manes.15G087000, Manes.16G061600, Manes.14G167500, Manes.10G071500, Manes.12G136000, Manes.03G145300, Manes.08G135900, Manes.07G121400, Manes.03G182600, Manes.14G099800, Manes.17G118000, Manes.14G098800, Manes.15G063000, Manes.14G171400, Manes.03G066600, Manes.06G051000, Manes.07G049800,
Manes.17G074400, Manes.07G097700, Manes.07G126100, Manes.16G083700, Manes.06G153400, Manes.11G098400, Manes.18G077200, Manes.18G092100, Manes.18G077100, Manes.07G036700, Manes.05G134000, Manes.04G154700, Manes.S001300, Manes.15G107600, Manes.01G156900, Manes.05G105400, Manes.13G099500, Manes.16G027900, Manes.10G015300, Manes.02G204100, Manes.12G013400, Manes.S020100, Manes.03G123100, Manes.15G005200, Manes.11G042500,
Manes.15G173000, Manes.04G036100, Manes.04G131900, Manes.08G152100, Manes.05G163200, Manes.14G046100, Manes.S080300, Manes.14G000900, Manes.08G042800, Manes.S038300, Manes.02G187000, Manes.15G141000, Manes.09G178300, Manes.09G180400, Manes.07G040600, Manes.07G008500, Manes.07G101400, Manes.16G010600, Manes.09G011900, Manes.13G114900, Manes.12G103500, Manes.06G011000, Manes.02G208200, Manes.10G007300, Manes.13G150200,
Manes.06G004600, Manes.14G137800, Manes.12G085200, Manes.14G044500, Manes.01G102200, Manes.15G136500, Manes.05G041900, Manes.16G031400, Manes.03G144700, Manes.14G070200, Manes.03G179900, Manes.08G017800, Manes.02G103300, Manes.04G044100, Manes.02G133300, Manes.01G118700, Manes.02G207900, Manes.14G029200, Manes.05G130500, Manes.15G113800, Manes.08G006400, Manes.14G109200, Manes.15G051900, Manes.04G147000, Manes.01G174600,
Manes.04G102700, Manes.04G110000, Manes.11G051400, Manes.02G117400, Manes.17G052700, Manes.17G090400, Manes.12G028900, Manes.10G046800, Manes.17G011900, Manes.18G036000, Manes.13G093800, Manes.09G166400, Manes.02G216300, Manes.14G157300, Manes.06G097100, Manes.09G010400, Manes.17G106900, Manes.04G017100, Manes.18G006000, Manes.04G067700, Manes.17G038000, Manes.11G085400, Manes.05G167700, Manes.08G080900, Manes.09G131900,
Manes.07G131900, Manes.09G028600, Manes.03G102600, Manes.07G041600, Manes.09G040000, Manes.17G079300, Manes.10G108300, Manes.17G105500, Manes.13G070200, Manes.13G031700, Manes.08G018100, Manes.17G079600, Manes.01G011900, Manes.15G002800, Manes.02G165200, Manes.02G122700, Manes.13G119200, Manes.02G197100, Manes.04G074200, Manes.09G037700, Manes.14G046600, Manes.03G144500, Manes.S090100, Manes.17G073500, Manes.11G019000,
Manes.14G147900, Manes.03G153100, Manes.10G091700, Manes.08G155600, Manes.13G070400, Manes.10G126800, Manes.02G069700, Manes.03G141100, Manes.05G073600, Manes.18G141400, Manes.08G068400, Manes.08G144900, Manes.13G050000, Manes.13G069200, Manes.08G019500, Manes.06G166800, Manes.10G037300, Manes.05G107000, Manes.08G132900, Manes.08G037300, Manes.01G070500, Manes.10G023300, Manes.01G074200, Manes.01G259900, Manes.05G093900,
Manes.18G010000, Manes.14G038700, Manes.08G055300, Manes.05G162700, Manes.14G112700, Manes.11G053000, Manes.13G050900, Manes.11G056800, Manes.S038100, Manes.11G037600, Manes.09G120300, Manes.11G027200, Manes.07G014200, Manes.05G136300, Manes.08G063100, Manes.15G044200, Manes.09G024400, Manes.08G047800, Manes.02G099100, Manes.01G207700, Manes.07G061400, Manes.05G089000, Manes.10G047700, Manes.07G088700, Manes.08G092000,
Manes.07G038200, Manes.16G086400, Manes.16G066300, Manes.05G034300, Manes.18G056200, Manes.13G114700, Manes.08G144200, Manes.06G012800, Manes.16G075700, Manes.10G088300, Manes.13G053800, Manes.04G020600, Manes.10G092000, Manes.07G120900, Manes.02G221300, Manes.15G093700, Manes.01G071800, Manes.07G113100, Manes.S080700, Manes.18G125200, Manes.05G071700, Manes.06G004300, Manes.04G055900, Manes.13G070000, Manes.10G133900,
Manes.15G046700, Manes.18G022600, Manes.05G207100, Manes.S080400, Manes.14G129700, Manes.15G002900, Manes.16G025000, Manes.05G173000, Manes.15G160200, Manes.16G091400, Manes.04G018100, Manes.04G009700, Manes.01G064900, Manes.16G007900, Manes.04G136300, Manes.S030400, Manes.05G069900, Manes.02G108400, Manes.15G139400, Manes.S000700, Manes.09G064600, Manes.07G025400, Manes.09G153000, Manes.08G166900, Manes.07G019400,
Manes.15G143600, Manes.S044600, Manes.S013500, Manes.02G032700, Manes.14G003900, Manes.05G059800, Manes.17G110000, Manes.08G042900, Manes.04G145400

Regulon: Manes.01G253000 targets
